Pathway: Butanoate metabolism - Tupaia chinensis (Chinese tree shrew)
KEGG pathway tup00650
Organism: Tupaia chinensis (Chinese tree shrew) (Eukaryotes > Animals > Mammals > Scandentia)
Derived from the reference map by orthology, which does not show that the pathway is active here.
Class: Metabolism > Carbohydrate metabolism

## GABA (gamma-Aminobutyrate) shunt (module M00027, complete in this genome)
Step 1: L-Glutamate => 4-Aminobutanoate. L-Glutamate <=> 4-Aminobutanoate + CO2 (R00261, EC 4.1.1.15). Catalysed by glutamate decarboxylase: GAD2 (102479335), GAD1 (102473880).
Step 2: 4-Aminobutanoate <=> Succinate semialdehyde. 4-Aminobutanoate + 2-Oxoglutarate <=> Succinate semialdehyde + L-Glutamate (R01648, EC 2.6.1.19). Catalysed by 4-aminobutyrate aminotransferase / (S)-3-amino-2-methylpropionate transaminase: ABAT (102490945).
Step 3: Succinate semialdehyde => Succinate. Succinate semialdehyde + NAD+ + H2O <=> Succinate + NADH + H+ (R00713, EC 1.2.1.24). Catalysed by succinate-semialdehyde dehydrogenase: ALDH5A1 (102502332).

## Ketone body biosynthesis, acetyl-CoA => acetoacetate/3-hydroxybutyrate/acetone (module M00088, partly present)
Step 1: Acetyl-CoA <=> Acetoacetyl-CoA. 2 Acetyl-CoA <=> CoA + Acetoacetyl-CoA (R00238, EC 2.3.1.9). Catalysed by acetyl-CoA C-acetyltransferase: ACAT1 (102501528), ACAT2 (102478315).
Step 2: Acetoacetyl-CoA + Acetyl-CoA => (S)-3-Hydroxy-3-methylglutaryl-CoA. (S)-3-Hydroxy-3-methylglutaryl-CoA + CoA <=> Acetyl-CoA + H2O + Acetoacetyl-CoA (R01978, EC 2.3.3.10). Catalysed by hydroxymethylglutaryl-CoA synthase: HMGCS2 (102469718), HMGCS1 (102469428).
Step 3: (S)-3-Hydroxy-3-methylglutaryl-CoA => Acetoacetate + Acetyl-CoA. (S)-3-Hydroxy-3-methylglutaryl-CoA <=> Acetyl-CoA + Acetoacetate (R01360, EC 4.1.3.4). Catalysed by hydroxymethylglutaryl-CoA lyase: HMGCLL1 (102468711), HMGCL (102491794).
Step 4: Acetoacetate <=> (R)-3-Hydroxybutanoate. (R)-3-Hydroxybutanoate + NAD+ <=> Acetoacetate + NADH + H+ (R01361, EC 1.1.1.30). Catalysed by 3-hydroxybutyrate dehydrogenase: BDH1 (102502144).
Step 5: From the product of step 3: Acetoacetate => Acetone. Reaction R01366. No gene is listed for this step.

## Further reactions
Acetoacetate <=> Acetoacetyl-CoA. Succinyl-CoA + Acetoacetate <=> Succinate + Acetoacetyl-CoA (R00410, EC 2.8.3.5). Catalysed by 3-oxoacid CoA-transferase: OXCT1 (102476335).
Acetoacetate => Acetoacetyl-CoA. ATP + Acetoacetate + CoA <=> AMP + Diphosphate + Acetoacetyl-CoA (R01357, EC 6.2.1.16). Catalysed by acetoacetyl-CoA synthetase: AACS (102501503).
Butanoyl-CoA => Crotonoyl-CoA. Butanoyl-CoA + FAD <=> FADH2 + Crotonoyl-CoA (R01175, EC 1.3.8.1). Catalysed by butyryl-CoA dehydrogenase: ACADS (102494372).
Butanoic acid => Butanoyl-CoA. ATP + Butanoic acid + CoA <=> AMP + Diphosphate + Butanoyl-CoA (R01176, EC 6.2.1.2). Catalysed by medium-chain acyl-CoA synthetase: ACSM3 (102478447), ACSM4 (102475928), ACSM5 (102480846); medium-chain acyl-CoA ligase / lipoate-activating enzyme: ACSM1 (102480423).
Crotonoyl-CoA <=> (S)-3-Hydroxybutanoyl-CoA. (S)-3-Hydroxybutanoyl-CoA <=> Crotonoyl-CoA + H2O (R03026, EC 4.2.1.17). Catalysed by enoyl-CoA hydratase: ECHS1 (102493494); enoyl-CoA hydratase / 3-hydroxyacyl-CoA dehydrogenase / 3,2-trans-enoyl-CoA isomerase: EHHADH (102502891); enoyl-CoA hydratase / long-chain 3-hydroxyacyl-CoA dehydrogenase: 102478660, HADHA (102471941).
(S)-3-Hydroxybutanoyl-CoA <=> Acetoacetyl-CoA. (S)-3-Hydroxybutanoyl-CoA + NAD+ <=> Acetoacetyl-CoA + NADH + H+ (R01975, EC 1.1.1.35). Catalysed by 3-hydroxyacyl-CoA dehydrogenase: HADH (102474187); enoyl-CoA hydratase / 3-hydroxyacyl-CoA dehydrogenase / 3,2-trans-enoyl-CoA isomerase: EHHADH.
2-Oxoglutarate => 2-Hydroxyglutarate. 2-Hydroxyglutarate + FAD <=> 2-Oxoglutarate + FADH2 (R03534, EC 1.1.99.2). Catalysed by 2-hydroxyglutarate dehydrogenase: L2HGDH (102480205).

## Compounds on the reference map, across all species
Pyruvate; Acetyl-CoA; L-Glutamate; 2-Oxoglutarate; Succinate; Succinyl-CoA; Fumarate; Methanol; Butanoyl-CoA; Acetoacetate; Acetone; Succinate semialdehyde; Butanoic acid; Acetoacetyl-CoA; 4-Aminobutanoate; (S)-3-Hydroxy-3-methylglutaryl-CoA; (R)-Malate; Diacetyl; (R)-Acetoin; Crotonoyl-CoA; 4-Hydroxybutanoic acid; (R)-3-Hydroxybutanoate; (S)-3-Hydroxybutanoyl-CoA; Maleic acid; Butanal; (S)-Acetoin; Propan-2-ol; Vinylacetyl-CoA; Glutaconyl-1-CoA; Butanoylphosphate; 2-Hydroxyglutarate; (R,R)-Butane-2,3-diol; (S,S)-Butane-2,3-diol; 2-Hydroxyglutaryl-CoA; (R)-3-Hydroxybutanoyl-CoA; (R)-3-((R)-3-Hydroxybutanoyloxy)butanoate; (S)-2-Acetolactate; 1-Butanol; Poly-beta-hydroxybutyrate; 3-Butynoate; 3-Butyn-1-al; 3-Butyn-1-ol; 4-Hydroxybutyryl-CoA; Methyl acetate; meso-2,3-Butanediol; Propane; Butane

## Modules complete in this genome
GABA (gamma-Aminobutyrate) shunt (M00027)

## Related pathways
Glycolysis / Gluconeogenesis; Citrate cycle (TCA cycle); Alanine, aspartate and glutamate metabolism; Arginine and proline metabolism; Pyruvate metabolism; Vitamin B6 metabolism
